EMBL GEMs Polynucleobacter cosmopolitanus MWH MoIso2: genome-scale metabolic model of Polynucleobacter cosmopolitanus MWH MoIso2
Built automatically with CarveMe from the RefSeq genome (Machado et al. 2018, PMID 30192979).

The model has 1290 reactions, 1020 metabolites and 539 genes. Metabolites by compartment: cytosol 757, periplasm 173, extracellular space 90.
The model file names no subsystems; reactions are grouped by the subsystem or pathway that their identifiers have in BiGG, VMH, KEGG or MetaCyc, so a group may be only a fragment of its pathway.

Subsystems (reactions, genes):
- Glycerophospholipid metabolism: 127, 18
- Cofactor and Prosthetic Group Biosynthesis: 118, 96
- Cell Envelope Biosynthesis: 107, 36
- Exchange and demand reactions: 91, 0
- Transport, Inner Membrane: 89, 16
- Nucleotide Salvage Pathway: 64, 32
- Lipopolysaccharide Biosynthesis / Recycling: 59, 27
- Transport, Outer Membrane Porin: 50, 2
- Membrane Lipid Metabolism: 45, 18
- Inorganic Ion Transport and Metabolism: 32, 17
- Alternate Carbon Metabolism: 30, 28
- Murein Recycling: 30, 20
- Arginine and proline metabolism: 26, 20
- PHAs Metabolism: 24, 2
- Transport: 22, 16
- Purine and Pyrimidine Biosynthesis: 21, 18
- Tyrosine, Tryptophan, and Phenylalanine Metabolism: 20, 21
- Valine, leucine, and isoleucine metabolism: 18, 12
- Transport, extracellular: 18, 6
- Aromatic Compounds Degradation, Toluene Pathway: 17, 6
- Oxidative Phosphorylation: 16, 22
- Glycolysis / Gluconeogenesis: 16, 18
- Threonine and Lysine Metabolism: 13, 15
- Transport, Outer Membrane: 12, 10
- Murein Biosynthesis: 12, 6
- Lysine metabolism: 11, 3
- Citric Acid Cycle: 11, 12
- Cysteine Metabolism: 11, 14
- Methionine Metabolism: 11, 10
- Histidine metabolism: 10, 11
- Glycine and Serine Metabolism: 10, 10
- Folate Metabolism: 10, 11
- Reactions with no subsystem: 9, 8
- Alanine and Aspartate Metabolism: 7, 6
- Pentose phosphate pathway: 7, 6
- Amino acids and related molecules: 5, 3
- Anaplerotic Reactions: 5, 6
- 4 hydroxyphenylacetate catabolism: 4, 1
- Nitrogen metabolism: 4, 1
- Glutamate metabolism: 4, 4
- Central Metabolism: 4, 3
- NAD Metabolism: 4, 3
- Tyrosine metabolism: 3, 2
- Pyruvate metabolism: 3, 2
- Vitamins and Cofactor Biosynthesis: 3, 3
- Lysine biosynthesis: 3, 2
- TCA cycle: 3, 3
- Fatty acid activation: 3, 1
- Glyoxylate Metabolism: 3, 1
- Methylglyoxal Metabolism: 3, 2
- Glycine, serine, alanine, and threonine metabolism: 3, 2
- Butanoate metabolism: 2, 2
- Purine synthesis: 2, 1
- Amino Acid Metabolism: 2, 3
- Sulfur metabolism: 2, 1
- Alternate Carbon and Nitrogen source, Amines and Polyamines Metabolism: 2, 0
- Aromatic Compound degradation: 2, 0
- cyanophycin metabolism: 2, 1
- Purine metabolism: 2, 0
- Folate biosynthesis: 2, 2
- Riboflavin metabolism: 2, 1
- Glyoxylate and dicarboxylate metabolism: 2, 5
- Energy Metabolism: 2, 1
- Glutathione metabolism: 2, 1
- Membrane bioenergetics: 2, 1
- Biomass and maintenance functions: 2, 3
- Gluconeogenesis: 2, 2
- Benzoate degradation: 1, 1
- Aminosugars metabolism: 1, 0
- Nucleotides and nucleic acids: 1, 0
- Purine metabolism (De novo): 1, 2
- Other Amino Acid Metabolism: 1, 1
- Transport, ABC system: 1, 0
- Pyrimidine metabolism: 1, 1
- Phenylacetyl-CoA pathway: 1, 0
- Valine, leucine and isoleucine degradation: 1, 0
- Fatty Acid Degradation: 1, 1
- Fructose and mannose metabolism: 1, 1
- Calvin cycle/Pentose phosphate pathway: 1, 1
- Carbohydrates and related molecules: 1, 0
- Polyprenyl Metabolism: 1, 1
- Propanoate metabolism: 1, 1
- Arabinogalactan biosynthesis: 1, 1
- Phenylalanine metabolism: 1, 0
- Fatty Acid Metabolism: 1, 0
- Respiration: 1, 1
- Vitamin B6 metabolism: 1, 1
- Pyridoxine Metabolism: 1, 1
- Nucleotides: 1, 2
- Alanine, aspartate and glutamate metabolism: 1, 1
- Oxidoreduction of electron transfer metabolites: 1, 1
- SUCC transport: 1, 1
- Cofactor and Prosthetic Group Metabolism: 1, 2
- Nucleotide interconversion: 1, 0

Biomass reaction Biomass reaction: 0.000215957 10-Formyltetrahydrofolate + 0.497466 L-Alanine + 0.000215957 S-Adenosyl-L-methionine + 0.286451 L-Arginine + 0.233442 L-Asparagine + 0.233442 L-Aspartate + 52.4155 ATP + 0.00504062 Calcium + 0.00504062 Chloride + 0.000557809 Coenzyme A + 9.68419e-05 Co2+ + 0.129292 CTP + 0.000686609 Cu2+ + 0.0886878 L-Cysteine + 0.0253397 DATP + 0.0261638 DCTP + 0.0261638 DGTP + 0.0253397 DTTP + 0.000215957 Flavin adenine dinucleotide oxidized + 0.00650293 Fe2+ + 0.00756142 Fe3+ + 0.254849 L-Glutamine + 0.254849 L-Glutamate + 0.59329 Glycine + 0.208303 GTP + 47.0666 H2O + 0.0917461 L-Histidine + 0.281354 L-Isoleucine + 0.189029 Potassium + 0.436303 L-Leucine + 0.332324 L-Lysine + 0.148832 L-Methionine + 0.00840103 Magnesium + 0.000215957 5,10-Methylenetetrahydrofolate + 0.000669178 Mn2+ + 9.68419e-05 Menaquinol 8 + 0.00177318 Nicotinamide adenine dinucleotide + 0.000432883 Nicotinamide adenine dinucleotide phosphate + 0.179414 L-Phenylalanine + 0.214074 L-Proline + 0.000215957 Pyridoxal 5'-phosphate + 0.000215957 Riboflavin + 0.208977 L-Serine + 0.004201 Sulfate + 0.000215957 5,6,7,8-Tetrahydrofolate + 0.000215957 Thiamine diphosphate + 0.245675 L-Threonine + 0.0550478 L-Tryptophan + 0.133541 L-Tyrosine + 0.0968419 Undecaprenyl-diphospho-N-acetylmuramoyl-(N-acetylglucosamine)-L-ala-D-glu-meso-2,6-diaminopimeloyl-D-ala-D-ala + 0.139553 UTP + 0.409798 L-Valine + 0.000330231 Zinc => 52.2462 ADP + 52.2462 H+ + 52.242 Phosphate + 0.749462 Diphosphate